MapMan bin: Cellular respiration > oxidative phosphorylation > alternative NAD(P)H dehydrogenase activities > mitochondrial uncoupling protein (PUMP)
Species: Beta vulgaris subsp. vulgaris
Database: MapMan bin assignment (MapMan store resource 534)
Identifier: 2.4.2.3
Parent bin: Cellular respiration > oxidative phosphorylation > alternative NAD(P)H dehydrogenase activities

Genes assigned to this bin (2):
- bv5_112640_jkct
- bv7_172870_irmg
